A KEGG organism pathway
Organism: Trichogramma pretiosum (Eukaryotes > Animals > Insects > Hymenoptera)
Derived from the reference map by orthology, which does not show that the pathway is active here.

## Interactions and regulation (reference wiring, genes placed by orthology)
* Dredd activates 106656763 [XKR4_6_7].
* Dredd inhibits ATP8A.
* 106656763 [XKR4_6_7] changes state to Phosphatidylserine.
* ATP8A binds CDC50.
* ATP8A changes state to Phosphatidylserine.
* 106656878 [ANO4] changes state to Phosphatidylserine.
* drpr binds ced-6.
* ced-6 activates Rac1/Mtl/106657385 [RAC1].
* hop phosphorylates rl.
* Dsor1 phosphorylates rl.
* rl indirectly induces expression of SERCA.
* SERCA indirectly inhibits CaMKII.
* CaMKII phosphorylates 106654238 [P38].
* 106654238 [P38] phosphorylates MAPk-Ak2.
* Crk activates mbc by binding.
* mbc activates Rac1/Mtl/106657385 [RAC1].
* Ced-12 binds mbc.
* Rab5 binds Vps8 group (Vps8, Vps11, Vps16A, dor, car).
* Mkp3 inhibits rl.
* NAD+ activates Sirt1.
* Sirt1 activates exd.
* Vps11 group (Vps11, Vps16A, dor, car, Vps39, lt) binds Rab7.

## Genes
* Dredd (106649650): caspase-8-like [K02187; EC 3.4.22.56]
* 106656095: caspase-1-like isoform X1 [K04397; EC 3.4.22.60]
* 106651222: caspase-1-like [K04397; EC 3.4.22.60]
* Sk2 (106648373): sphingosine kinase 2 [K04718; EC 2.7.1.91]
* iPLA2-VIA (106656972): 85/88 kDa calcium-independent phospholipase A2 [K16343; EC 3.1.1.4]
* Tace (106654176): ADAM 17-like protease [K06059; EC 3.4.24.86]
* kuz (106657105): disintegrin and metalloproteinase domain-containing protein 10 isoform X1 [K06704; EC 3.4.24.81]
* 106651781: disintegrin and metalloproteinase domain-containing protein 10 [K06704; EC 3.4.24.81]
* sima (106656220): protein similar-like [K08268]
* tgo (106650598): aryl hydrocarbon receptor nuclear translocator homolog isoform X2 [K09097]
* hop (106656074): tyrosine-protein kinase hopscotch [K04447; EC 2.7.10.2]
* rl (106649856): mitogen-activated protein kinase 1 [K04371; EC 2.7.11.24]
* Dsor1 (106654915): dual specificity mitogen-activated protein kinase kinase dSOR1 isoform X1 [K04368; EC 2.7.12.2]
* CrebB (106649879): cyclic AMP-responsive element-binding protein 1 isoform X1 [K05870]
* SERCA (106657367): calcium-transporting ATPase sarcoplasmic/endoplasmic reticulum type isoform X1 [K05853; EC 7.2.2.10]
* CaMKII (106648576): calcium/calmodulin-dependent protein kinase type II alpha chain isoform X1 [K04515; EC 2.7.11.17]
* 106654238: mitogen-activated protein kinase 14A-like isoform X1 [K04441; EC 2.7.11.24]
* MAPk-Ak2 (106650361): MAP kinase-activated protein kinase 2 isoform X1 [K04443; EC 2.7.11.1]
* Mkp3 (106653699): dual specificity protein phosphatase Mpk3-like isoform X1 [K04459; EC 3.1.3.16, 3.1.3.48]
* 106656878: anoctamin-4 isoform X1 [K19499]
* 106656763: XK-related protein 6 [K26811]
* ATP8A (106652102): probable phospholipid-transporting ATPase IA isoform X1 [K14802; EC 7.6.2.1]
* CDC50 (106658657): cell cycle control protein 50A isoform X1 [K26935]
* Fak (106659573): focal adhesion kinase 1 isoform X2 [K05725; EC 2.7.10.2]
* Crk (106649776): adapter molecule Crk [K04438]
* Ced-12 (106650179): engulfment and cell motility protein 1 [K12366]
* mbc (106648048): dedicator of cytokinesis protein 2 isoform X1 [K13708]
* Rac1 (106659081): ras-related protein Rac1 [K04392]
* Mtl (106654124): ras-related C3 botulinum toxin substrate 1 [K04392]
* 106657385: ras-like GTP-binding protein RhoL isoform X1 [K04392]
* Calr (106657669): calreticulin [K08057]
* drpr (106654470): protein draper isoform X1 [K24068]
* ced-6 (106649770): PTB domain-containing engulfment adapter protein 1 [K23285]
* Rab5 (106650187): ras-related protein Rab-5B isoform X1 [K07888]
* Vps8 (106648354): vacuolar protein sorting-associated protein 8 homolog [K20178]
* Vps11 (106655764): vacuolar protein sorting-associated protein 11 homolog [K20179]
* Vps16A (106652527): vacuolar protein sorting-associated protein 16 homolog [K20180]
* dor (106652037): vacuolar protein sorting-associated protein 18 homolog [K20181]
* car (106650511): vacuolar protein sorting-associated protein 33A [K20182]
* Rab14 (106656678): ras-related protein Rab-14 [K07881]
* Vps39 (106648836): vam6/Vps39-like protein [K20183]
* lt (106649863): vacuolar protein sorting-associated protein 41 homolog isoform X1 [K20184]
* Rab7 (106654457): ras-related protein rab7 [K07897; EC 3.6.5.2]
* arg (106653575): arginase, hepatic [K01476; EC 3.5.3.1]
* 106656263: ornithine decarboxylase 2-like [K01581; EC 4.1.1.17]
* 106656317: ornithine decarboxylase-like [K01581; EC 4.1.1.17]
* whd (106657164): carnitine O-palmitoyltransferase 1, liver isoform isoform X1 [K08765; EC 2.3.1.21]
* 106648026: cytochrome b-c1 complex subunit Rieske, mitochondrial-like [K00411; EC 7.1.1.8]
* RFeSP (106656067): cytochrome b-c1 complex subunit Rieske, mitochondrial isoform X1 [K00411; EC 7.1.1.8]
* Sirt1 (106648661): NAD-dependent histone deacetylase Sir2 [K11411; EC 2.3.1.286]
* exd (106650181): homeobox protein extradenticle isoform X3 [K09355]
* 106648542: lipase 3-like [K01052; EC 3.1.1.13]
* 106651951: lipase 3-like [K01052; EC 3.1.1.13]
* 106652000: lipase 3-like [K01052; EC 3.1.1.13]
* 106652063: lipase 3-like isoform X1 [K01052; EC 3.1.1.13]
* 106652257: lipase 1-like isoform X1 [K01052; EC 3.1.1.13]
* 106656825: lipase 3-like [K01052; EC 3.1.1.13]
* 106650263: lipase 3-like [K01052; EC 3.1.1.13]
* 106650324: lipase 3-like [K01052; EC 3.1.1.13]
* 106650395: lipase 3-like [K01052; EC 3.1.1.13]
* 106650792: lipase 3-like [K01052; EC 3.1.1.13]
* 106650793: lipase 3-like [K01052; EC 3.1.1.13]
* 106650795: lipase 3-like [K01052; EC 3.1.1.13]
* 106650822: lipase 3-like [K01052; EC 3.1.1.13]
* 106657899: lipase 1-like [K01052; EC 3.1.1.13]
* 106657913: lipase member K-like [K01052; EC 3.1.1.13]
* 106650852: lipase 3-like isoform X1 [K01052; EC 3.1.1.13]
* 106649914: lipase 3-like [K01052; EC 3.1.1.13]
* 106655807: lipase 3-like [K01052; EC 3.1.1.13]
* 111694463: lipase 1-like [K01052; EC 3.1.1.13]
* 106654979: group XV phospholipase A2-like [K06129; EC 3.1.1.5]
* 106649823: group XV phospholipase A2-like [K06129; EC 3.1.1.5]
* Glut1 (106654819): glucose transporter type 1 isoform X3 [K07299]
* 106648937: tyrosine-protein phosphatase corkscrew isoform X1 [K07293; EC 3.1.3.48]

This pathway is Efferocytosis - Trichogramma pretiosum.
KEGG pathway tpre04148
Class: Cellular Processes > Transport and catabolism
